L-isoleucine biosynthesis in Jiangella anatolica

Class: Amino-acid biosynthesis. Proteins placed by automatic annotation (unreviewed entries).

Sub-pathway: 2-oxobutanoate from pyruvate
Step 1 of 3: (R)-citramalate synthase (EC 2.3.3.21). Genes: C1I92_01665 (A0A2W2BJL5)
  pyruvate + acetyl-CoA + H2O = (3R)-citramalate + CoA + H(+) [RHEA:19045]

Sub-pathway: L-isoleucine from 2-oxobutanoate
Step 1 of 4: acetolactate synthase (EC 2.2.1.6). Genes: C1I92_18510 (A0A2W2B9Z9), C1I92_18505 (A0A2W2C1B9)
  2 pyruvate + H(+) = (2S)-2-acetolactate + CO2 [RHEA:25249]
Step 2 of 4: ketol-acid reductoisomerase (NADP(+)) (EC 1.1.1.86); ketol-acid reductoisomerase [NAD(P)(+)] (EC 1.1.1.383). Genes: ilvC (C1I92_18500, A0A2W2BP73)
  (2R)-2,3-dihydroxy-3-methylbutanoate + NADP(+) = (2S)-2-acetolactate + NADPH + H(+) [RHEA:22068]
  (2R,3R)-2,3-dihydroxy-3-methylpentanoate + NADP(+) = (S)-2-ethyl-2-hydroxy-3-oxobutanoate + NADPH + H(+) [RHEA:13493]
Step 3 of 4: dihydroxy-acid dehydratase (EC 4.2.1.9). Genes: ilvD (C1I92_18610, A0A2W2C1D5)
  (2R)-2,3-dihydroxy-3-methylbutanoate = 3-methyl-2-oxobutanoate + H2O [RHEA:24809]
  (2R,3R)-2,3-dihydroxy-3-methylpentanoate = (S)-3-methyl-2-oxopentanoate + H2O [RHEA:27694]
Step 4 of 4: branched-chain-amino-acid transaminase (EC 2.6.1.42). Genes: C1I92_01660 (A0A2W2BF54)
  L-isoleucine + 2-oxoglutarate = (S)-3-methyl-2-oxopentanoate + L-glutamate [RHEA:24801]
  L-leucine + 2-oxoglutarate = 4-methyl-2-oxopentanoate + L-glutamate [RHEA:18321]
  L-valine + 2-oxoglutarate = 3-methyl-2-oxobutanoate + L-glutamate [RHEA:24813]
